L-tryptophan biosynthesis in Shewanella algae

Class: Amino-acid biosynthesis. Proteins placed by automatic annotation (unreviewed entries).

Sub-pathway: L-tryptophan from chorismate
Step 1 of 5: anthranilate synthase (EC 4.1.3.27). Genes: trpE (NCTC10738_04359, A0A380C311)
  chorismate + L-glutamine = anthranilate + pyruvate + L-glutamate + H(+) [RHEA:21732]
Step 2 of 5: anthranilate phosphoribosyltransferase (EC 2.4.2.18). Genes: trpD (NCTC10738_04361, A0A380C3K1)
  N-(5-phospho-beta-D-ribosyl)anthranilate + diphosphate = 5-phospho-alpha-D-ribose 1-diphosphate + anthranilate [RHEA:11768]
Step 4 of 5: indole-3-glycerol-phosphate synthase (EC 4.1.1.48); phosphoribosylanthranilate isomerase (EC 5.3.1.24). Genes: trpC (NCTC10738_04362, A0A380C5T2)
  1-(2-carboxyphenylamino)-1-deoxy-D-ribulose 5-phosphate + H(+) = (1S,2R)-1-C-(indol-3-yl)glycerol 3-phosphate + CO2 + H2O [RHEA:23476]
  N-(5-phospho-beta-D-ribosyl)anthranilate = 1-(2-carboxyphenylamino)-1-deoxy-D-ribulose 5-phosphate [RHEA:21540]
Step 5 of 5: tryptophan synthase (EC 4.2.1.20). Genes: trpB (NCTC10738_04363, A0A380C3L2), trpA (NCTC10738_04364, A0A380C5U1)
  (1S,2R)-1-C-(indol-3-yl)glycerol 3-phosphate + L-serine = D-glyceraldehyde 3-phosphate + L-tryptophan + H2O [RHEA:10532]
